A KEGG organism pathway
Organism: Beta proteobacterium CB (Prokaryotes > Bacteria > Betaproteobacteria > unclassified Betaproteobacteria)
Projected from a reference pathway through KEGG orthologs, so not all of it need apply to this organism.
Only part of this genome's gene assignments is listed here.

## Genes
* D521_1447: dihydrofolate reductase [K00287; EC 1.5.1.3]
* thyA (D521_1446): Thymidylate synthase [K00560; EC 2.1.1.45]
* glyA (D521_0281): glycine hydroxymethyltransferase [K00600; EC 2.1.2.1]
* D521_2002: 5-formyltetrahydrofolate cyclo-ligase [K01934; EC 6.3.3.2]

This pathway is Folate transport and metabolism - Beta proteobacterium CB.
KEGG pathway bprc04981
Class: Organismal Systems > Digestive system
